Prostaglandin biosynthesis in Urocolius indicus

Class: Lipid metabolism. Proteins placed by automatic annotation (unreviewed entries).

Member: prostaglandin-E synthase (EC 5.3.99.3). Genes: Ptges2 (UROIND_R09949, A0A852KAG1)
  prostaglandin H2 = prostaglandin E2 [RHEA:12893]
  prostaglandin H2 = (12S)-hydroxy-(5Z,8E,10E)-heptadecatrienoate + malonaldehyde [RHEA:48644]
Member. Genes: Ptgs2 (UROIND_R11875, A0A852KGL8)
  (9Z,12Z)-octadecadienoate + AH2 + O2 = (9R)-hydroxy-(10E,12Z)-octadecadienoate + A + H2O [RHEA:75447]
  (9Z,12Z)-octadecadienoate + AH2 + O2 = (13S)-hydroxy-(9Z,11E)-octadecadienoate + A + H2O [RHEA:75451]
  (9Z,12Z)-octadecadienoate + AH2 + O2 = (13R)-hydroxy-(9Z,11E)-octadecadienoate + A + H2O [RHEA:75455]
  (9Z,12Z)-octadecadienoate + AH2 + O2 = (9S)-hydroxy-(10E,12Z)-octadecadienoate + A + H2O [RHEA:75459]
Member. Genes: Ptgs1 (UROIND_R01879, A0A852KSC0)
  (9Z,12Z)-octadecadienoate + AH2 + O2 = (9R)-hydroxy-(10E,12Z)-octadecadienoate + A + H2O [RHEA:75447]
  (9Z,12Z)-octadecadienoate + AH2 + O2 = (9S)-hydroxy-(10E,12Z)-octadecadienoate + A + H2O [RHEA:75459]
  (9Z,12Z)-octadecadienoate + AH2 + O2 = (13S)-hydroxy-(9Z,11E)-octadecadienoate + A + H2O [RHEA:75451]
  (9Z,12Z)-octadecadienoate + AH2 + O2 = (13R)-hydroxy-(9Z,11E)-octadecadienoate + A + H2O [RHEA:75455]
